Organism: Sphingobium indicum UT26S. Proteins placed by automatic annotation (unreviewed entries).

Other members. Genes: lspA (SJA_C1-22900, D4Z3E2)

Pathway: lipoprotein biosynthesis (signal peptide cleavage) (protein modification) in Sphingobium indicum UT26S.
